Organism: Cucumis sativus
Source: MapMan bin assignment (MapMan store resource 536)

Genes assigned to this bin (1):
- csav3_2g009230

MapMan bin: Cytoskeleton organisation > actin and tubulin folding > Prefoldin co-chaperone complex > component PFD1
Identifier: 20.3.2.1
Parent bin: Cytoskeleton organisation > actin and tubulin folding > Prefoldin co-chaperone complex
